Fatty acid biosynthesis in Deferribacter desulfuricans SSM1

Class: Lipid metabolism. Proteins placed by automatic annotation (unreviewed entries).

Member: beta-ketoacyl-[acyl-carrier-protein] synthase III (EC 2.3.1.180). Genes: fabH (DEFDS_0150, D3PAN9)
  malonyl-[ACP] + acetyl-CoA + H(+) = 3-oxobutanoyl-[ACP] + CO2 + CoA [RHEA:12080]
Member: 3-oxoacyl-[acyl-carrier-protein] reductase (EC 1.1.1.100). Genes: DEFDS_0152 (D3PAP1)
  a (3R)-hydroxyacyl-[ACP] + NADP(+) = a 3-oxoacyl-[ACP] + NADPH + H(+) [RHEA:17397]
Member: beta-ketoacyl-[acyl-carrier-protein] synthase I (EC 2.3.1.41); beta-ketoacyl-[acyl-carrier-protein] synthase II (EC 2.3.1.179). Genes: fabF (DEFDS_0154, D3PAP3)
  a fatty acyl-[ACP] + malonyl-[ACP] + H(+) = a 3-oxoacyl-[ACP] + holo-[ACP] + CO2 [RHEA:22836]
  (9Z)-hexadecenoyl-[ACP] + malonyl-[ACP] + H(+) = 3-oxo-(11Z)-octadecenoyl-[ACP] + holo-[ACP] + CO2 [RHEA:55040]
Other members. Genes: acpP (DEFDS_0153, D3PAP2), accB (DEFDS_0456, D3PBH7)
